Glycerol degradation via glycerol kinase pathway in Cecembia calidifontis

Class: Polyol metabolism. Proteins placed by automatic annotation (unreviewed entries).

Sub-pathway: sn-glycerol 3-phosphate from glycerol
Step 1 of 1: glycerol kinase (EC 2.7.1.30). Genes: glpK (BC751_1538, A0A4Q7P7E8)
  glycerol + ATP = sn-glycerol 3-phosphate + ADP + H(+) [RHEA:21644]
